CTP biosynthesis via de novo pathway in Microvirga lotononidis

Class: Pyrimidine metabolism. Proteins placed by automatic annotation (unreviewed entries).

Sub-pathway: UDP from UMP (UMPK route)
Step 1 of 1: UMP kinase (EC 2.7.4.22). Genes: pyrH (MicloDRAFT_00021570, I4Z0D3)
  UMP + ATP = UDP + ADP [RHEA:24400]

Sub-pathway: CTP from UDP
Step 2 of 2: CTP synthase (glutamine hydrolyzing) (EC 6.3.4.2). Genes: pyrG (MicloDRAFT_00021830, I4Z0F9)
  UTP + L-glutamine + ATP + H2O = CTP + L-glutamate + ADP + phosphate + 2 H(+) [RHEA:26426]
  L-glutamine + H2O = L-glutamate + NH4(+) [RHEA:15889]
  UTP + NH4(+) + ATP = CTP + ADP + phosphate + 2 H(+) [RHEA:16597]
